AMP biosynthesis via de novo pathway in Scytalopus superciliaris

Class: Purine metabolism. Proteins placed by automatic annotation (unreviewed entries).

Sub-pathway: AMP from IMP
Step 2 of 2: adenylosuccinate lyase (EC 4.3.2.2). Genes: Adsl (SCYSUP_R00080, A0A7L1YCQ7)
  N(6)-(1,2-dicarboxyethyl)-AMP = fumarate + AMP [RHEA:16853]
  (2S)-2-[5-amino-1-(5-phospho-beta-D-ribosyl)imidazole-4-carboxamido]succinate = 5-amino-1-(5-phospho-beta-D-ribosyl)imidazole-4-carboxamide + fumarate [RHEA:23920]
